1-deoxy-D-xylulose 5-phosphate biosynthesis in Kingella oralis ATCC 51147

Class: Metabolic intermediate biosynthesis. Proteins placed by automatic annotation (unreviewed entries).

Sub-pathway: 1-deoxy-D-xylulose 5-phosphate from D-glyceraldehyde 3-phosphate and pyruvate
Step 1 of 1: 1-deoxy-D-xylulose-5-phosphate synthase (EC 2.2.1.7). Genes: dxs (GCWU000324_00485, C4GHZ7)
  D-glyceraldehyde 3-phosphate + pyruvate + H(+) = 1-deoxy-D-xylulose 5-phosphate + CO2 [RHEA:12605]
